Cell wall organisation > pectin > rhamnogalacturonan I > modification and degradation > rhamnogalacturonan-I galactose oxidase (RUBY)
Citrus clementina, MapMan bin assignment (PLAZA 5.0)

Identifier: 21.3.2.2.1
Parent bin: Cell wall organisation > pectin > rhamnogalacturonan I > modification and degradation

Genes assigned to this bin (1):
- LOC18041171 (aldehyde oxidase GLOX)
